NAD(+) biosynthesis in Amphibalanus amphitrite

Class: Cofactor biosynthesis. Proteins placed by automatic annotation (unreviewed entries).

Sub-pathway: nicotinate D-ribonucleotide from nicotinate
Step 1 of 1: nicotinate phosphoribosyltransferase (EC 6.3.4.21). Genes: FJT64_017314 (A0A6A4WXU9), FJT64_017316 (A0A6A4X359)
  5-phospho-alpha-D-ribose 1-diphosphate + nicotinate + ATP + H2O = nicotinate beta-D-ribonucleotide + ADP + phosphate + diphosphate [RHEA:36163]

Sub-pathway: deamido-NAD(+) from nicotinate D-ribonucleotide
Step 1 of 1: nicotinate-nucleotide adenylyltransferase (EC 2.7.7.18). Genes: NMNAT1 (FJT64_012585, A0A6A4VC18)
  nicotinate beta-D-ribonucleotide + ATP + H(+) = deamido-NAD(+) + diphosphate [RHEA:22860]

Sub-pathway: NAD(+) from deamido-NAD(+) (L-Gln route)
Step 1 of 1: NAD(+) synthase (glutamine-hydrolyzing) (EC 6.3.5.1). Genes: FJT64_020648 (A0A6A4WL17)
  deamido-NAD(+) + L-glutamine + ATP + H2O = L-glutamate + AMP + diphosphate + NAD(+) + H(+) [RHEA:24384]

Sub-pathway: quinolinate from L-kynurenine
Step 1 of 3: kynurenine 3-monooxygenase (EC 1.14.13.9). Genes: kh (FJT64_013200, A0A6A4VB01)
  L-kynurenine + NADPH + O2 + H(+) = 3-hydroxy-L-kynurenine + NADP(+) + H2O [RHEA:20545]
Step 2 of 3: kynureninase (EC 3.7.1.3). Genes: Kynu (FJT64_005055, A0A6A4VV10)
  3-hydroxy-L-kynurenine + H2O = 3-hydroxyanthranilate + L-alanine + H(+) [RHEA:25143]
  L-kynurenine + H2O = anthranilate + L-alanine + H(+) [RHEA:16813]
Step 3 of 3: 3-hydroxyanthranilate 3,4-dioxygenase (EC 1.13.11.6). Genes: Haao_0 (FJT64_008264, A0A6A4VTI1), Haao_1 (FJT64_019873, A0A6A4WUM0)
  3-hydroxyanthranilate + O2 = (2Z,4Z)-2-amino-3-carboxymuconate 6-semialdehyde [RHEA:17953]
